Organism: Paenibacillus aquistagni. Proteins placed by automatic annotation (unreviewed entries).

Sub-pathway: 7,8-diaminononanoate from 8-amino-7-oxononanoate (SAM route)
Step 1 of 1: adenosylmethionine--8-amino-7-oxononanoate transaminase (EC 2.6.1.62). Genes: bioA (SAMN06295960_3264, A0A1X7LC45)
  (8S)-8-amino-7-oxononanoate + S-adenosyl-L-methionine = S-adenosyl-4-methylsulfanyl-2-oxobutanoate + (7R,8S)-7,8-diammoniononanoate [RHEA:16861]

Sub-pathway: biotin from 7,8-diaminononanoate
Step 1 of 2: dethiobiotin synthase (EC 6.3.3.3). Genes: bioD (SAMN06295960_3310, A0A1X7LE96)
  (7R,8S)-7,8-diammoniononanoate + CO2 + ATP = (4R,5S)-dethiobiotin + ADP + phosphate + 3 H(+) [RHEA:15805]
  (7R,8S)-8-amino-7-(carboxyamino)nonanoate + ATP = (4R,5S)-dethiobiotin + ADP + phosphate + H(+) [RHEA:63684]
Step 2 of 2: biotin synthase (EC 2.8.1.6). Genes: bioB (SAMN06295960_3311, A0A1X7LER7)
  (4R,5S)-dethiobiotin + (sulfur carrier)-SH + 2 reduced [2Fe-2S]-[ferredoxin] + 2 S-adenosyl-L-methionine = (sulfur carrier)-H + biotin + 2 5'-deoxyadenosine + 2 L-methionine + 2 oxidized [2Fe-2S]-[ferredoxin] [RHEA:22060]

Not placed at a step:
Member: malonyl-[acyl-carrier protein] O-methyltransferase (EC 2.1.1.197). Genes: bioC (SAMN06295960_3314, A0A1X7LDN9)
  malonyl-[ACP] + S-adenosyl-L-methionine = malonyl-[ACP] methyl ester + S-adenosyl-L-homocysteine [RHEA:17105]
Member: 8-amino-7-oxononanoate synthase (EC 2.3.1.47). Genes: SAMN06295960_2252 (A0A1X7K9T8)
  6-carboxyhexanoyl-[ACP] + L-alanine + H(+) = (8S)-8-amino-7-oxononanoate + holo-[ACP] + CO2 [RHEA:42288]

Pathway: biotin biosynthesis (cofactor biosynthesis) in Paenibacillus aquistagni.
